Pathway: Flagellar assembly - Clostridium argentinense
KEGG pathway carg02040
Organism: Clostridium argentinense (Prokaryotes > Bacteria > Clostridia > Clostridium)
Genes are placed on KEGG's reference pathway by orthology. The organism may not use every step.
Class: Cellular Processes > Cell motility

Genes
* RSJ17_12760: flagellar hook-basal body complex protein FliE [K02408]
* RSJ17_12755: flagellar M-ring protein FliF [K02409]
* RSJ17_12750: flagellar motor switch protein FliG [K02410]
* RSJ17_12745: hypothetical protein [K02411]
* RSJ17_12740: flagellar protein export ATPase FliI [K02412; EC 7.4.2.8]
* RSJ17_12735: flagellar export protein FliJ [K02413]
* RSJ17_12730: flagellar hook-length control protein FliK [K02414]
* RSJ17_12695: hypothetical protein [K02415]
* RSJ17_12945: flagellar motor switch protein FliM [K02416]
* RSJ17_12940: flagellar motor switch phosphatase FliY [K02417]
* RSJ17_12690: hypothetical protein [K02418]
* RSJ17_12685: flagellar biosynthetic protein FliP [K02419]
* RSJ17_12680: flagellar biosynthetic protein FliQ [K02420]
* RSJ17_12670: flagellar biosynthesis protein FlhA [K02400]
* RSJ17_12675: flagellar biosynthetic protein FlhB [K13820]
* RSJ17_12770: flagellar basal-body rod protein FlgB [K02387]
* RSJ17_12765: flagellar basal body rod protein FlgC [K02388]
* RSJ17_12725: hypothetical protein [K02389]
* RSJ17_12715: flagellar biosynthesis protein FlgE [K02390]
* flgG (RSJ17_12640): flagellar basal body rod protein FlgG [K02391]
* RSJ17_12635: flagellar biosynthesis protein FlgG [K02392]
* RSJ17_12925: flagellar hook-associated protein FlgK [K02396]
* RSJ17_12920: flagellar hook-associated protein 3 [K02397]
* RSJ17_12775: hypothetical protein [K02406]
* RSJ17_12885: flagellin [K02406]
* RSJ17_12895: hypothetical protein [K02407]
* RSJ17_12900: flagellar protein FliS [K02422]
* RSJ17_12890: hypothetical protein [K02423]
* RSJ17_12705: motility protein A [K02556]
* RSJ17_12700: chemotaxis protein MotB [K02557]
* RSJ17_12935: flagellar biosynthesis anti-sigma factor FlgM [K02398]
* RSJ17_00220: hypothetical protein [K03086]
* RSJ17_13890: RNA polymerase sigma factor RpoD [K03086]
* RSJ17_15205: RNA polymerase sigma-54 factor [K03092]
* RSJ17_12650: FliA/WhiG family RNA polymerase sigma factor [K02405]
